A KEGG organism pathway
Organism: Syntrophotalea acetylenivorans (Prokaryotes > Bacteria > Thermodesulfobacteriota > Syntrophotalea)
Projected from a reference pathway through KEGG orthologs, so not all of it need apply to this organism.

## Reactions
- Benzoyl phosphate => Benzoate. Benzoyl phosphate + H2O <=> Benzoate + Orthophosphate (R01421, EC 3.6.1.7). Catalysed by acylphosphatase: A7E78_14120.
- Phenol => 4-Hydroxybenzoate. 4-Hydroxybenzoate <=> Phenol + CO2 (R01238, EC 4.1.1.61). Catalysed by flavin prenyltransferase: A7E78_11900.

This pathway is Aminobenzoate degradation - Syntrophotalea acetylenivorans.
KEGG pathway pef00627
Class: Metabolism > Xenobiotics biodegradation and metabolism
